AGORA2 Clostridium methylpentosum R2 DSM 5476: Propanoate metabolism
Organism: Clostridium methylpentosum R2 DSM 5476
4 reactions and 6 genes.

1. S Propane 1 2 diol dehydratase (12PPDSDH), EC 4.2.1.28
   (S)-propane-1,2-diol => H2O + Propanal  (cytosol)
   Genes: 537013.3.peg.153 and 537013.3.peg.154

2. 2-Oxobutanoate formate lyase (OBTFL), EC 2.3.1.54
   2-Oxobutanoate + CoA => Formate + Propanoyl-CoA  (cytosol)
   Genes: 537013.3.peg.380 or 537013.3.peg.642

3. Phosphate acetyltransferase (PTA2), EC 2.3.1.8
   phosphate + Propanoyl-CoA => CoA + Propanoyl phosphate  (cytosol)

4. Propionate kinase (PPAKr), EC 2.7.2.1
   ADP + Propanoyl phosphate <=> ATP + Propionate  (cytosol)
   Genes: 537013.3.peg.156 or 537013.3.peg.213